L-kynurenine degradation in Schizophyllum amplum

Class: Amino-acid degradation. Proteins placed by automatic annotation (unreviewed entries).

Sub-pathway: L-alanine and anthranilate from L-kynurenine
Step 1 of 1: kynureninase (EC 3.7.1.3). Genes: BNA5 (BD626DRAFT_529548, A0A550BRW1), BNA5 (BD626DRAFT_405124, A0A550CAS6), BNA5 (BD626DRAFT_500899, A0A550CAT1), BNA5 (BD626DRAFT_570604, A0A550CAV1)
  3-hydroxy-L-kynurenine + H2O = 3-hydroxyanthranilate + L-alanine + H(+) [RHEA:25143]
  L-kynurenine + H2O = anthranilate + L-alanine + H(+) [RHEA:16813]
